ZC3H7A: predicted functional interactions
Reactome functional interaction network. Organism: Homo sapiens.

ZC3H7A has a predicted functional interaction (classifier score) with FXR1 (0.90).